Organism: Niveibacterium umoris. Proteins placed by automatic annotation (unreviewed entries).

Other members. Genes: lspA (GGR36_004248, A0A840BPG4)

Pathway: lipoprotein biosynthesis (signal peptide cleavage) (protein modification) in Niveibacterium umoris.
